Organism: Mus musculus
Source: Rat Genome Database disease ontology annotations
Evidence codes: ISO sequence orthology

Genes annotated directly (4):
- Kdr (kinase insert domain protein receptor): ISO PMID:23221067
- Crb1 (crumbs family member 1, photoreceptor morphogenesis associated): ISO from CTD PMID:11389483
- Ctc1 (CTS telomere maintenance complex component 1): ISO from CTD PMID:22267198
- Vegfa (vascular endothelial growth factor A): severity, ISO PMID:23221067

Further genes annotated to more specific terms (6):
Bap1 Ctnna1 Pot1a Rcbtb1 Rho Stn1

Disease: retinal telangiectasia
A group of rare, idiopathic, congenital retinal vascular anomalies affecting the retinal capillaries. It is characterized by dilation and tortuosity of retinal vessels and formation of multiple aneurysms, with different degrees of leakage and exudates emanating from the blood vessels.
Identifier: DOID:7736
Synonyms: retinal telangiectases; retinal telangiectasis
Parent terms: is a telangiectasis; is a retinal vascular disease
Child terms with annotated genes: Coats disease (7); Idiopathic Juxtafoveal Retinal Telangiectasia (1)
